Inositol phosphate metabolism in Oxalobacter formigenes HOxBLS
Subsystem of AGORA2 Oxalobacter formigenes HOxBLS, a genome-scale metabolic model of Oxalobacter formigenes HOxBLS, version 2.01. It holds 3 reactions and 1 gene.
Reactions are grouped by the subsystem they have in other AGORA2 strains.

- H2O + 1D-myo-inositol 1-phosphate(2-) → myo-inositol + phosphate in the cytoplasm. Myo-Inositol 1-Phosphatase (EC 3.1.3.25), encoded by 556268.6.peg.2331.
- H2O + 1D-myo-inositol 3-phosphate(2-) → myo-inositol + phosphate in the cytoplasm. Myo-Inositol 3-Phosphatase (EC 3.1.3.25), encoded by 556268.6.peg.2331.
- H2O + 1D-myo-inositol 4-phosphate(2-) → myo-inositol + phosphate in the cytoplasm. Myo-Inositol 4-Phosphatase (EC 3.1.3.25), encoded by 556268.6.peg.2331.